Signaling by CSF3 (G-CSF)

Organism: Gallus gallus
Source: Reactome R-GGA-9674555; GO: cytokine-mediated signaling pathway (GO:0019221)

Inferred computationally, by protein orthology, from the curated human pathway; names of forms and residue numbers follow that pathway's proteins.

PMID: 17127320, 23656643, 26956865, 18400509, 23994464, 17127321, 7512720, 16188692, 7542747, 17127394, 20237318, 12060844, 11957189, 16019425, 17127322, 8197119, 26617336, 22053285

Part of: Cytokine Signaling in Immune system
Child pathways:
- Inactivation of CSF3 (G-CSF) signaling

Steps in order:

1. CSF3 dimer (GCSF dimer) binds CSF3R:JAK1:LYN
Inputs: CSF3 dimer [extracellular region] + CSF3R:LYN:JAK1 [plasma membrane]
Outputs: CSF3 dimer:CSF3R:LYN:JAK1 [plasma membrane]
Where:
  CSF3 dimer = complex of 2 Homologues of CSF3
  Homologues of CSF3 = any of CSF3
  CSF3R:LYN:JAK1 = complex of CSF3R, JAK1, MyrG2-PalmC3-LYN
  MyrG2-PalmC3-LYN: with N-myristoylglycine at 2, S-palmitoyl-L-cysteine at 3
  CSF3 dimer:CSF3R:LYN:JAK1 = complex of CSF3 dimer, CSF3R:LYN:JAK1
PMID: 16492764, 8197119, 7805849, 7512720, 1701053, 2147944, 10537111
Leads to: step 2

2. CSF3 dimer:CSFR:LYN:JAK1 binds CSFR:LYN:JAK1
Inputs: CSF3R:LYN:JAK1 + CSF3 dimer:CSF3R:LYN:JAK1
Outputs: CSF3 dimer:2xCSF3R:LYN:JAK1
Compartment: plasma membrane
Where:
  CSF3 dimer:2xCSF3R:LYN:JAK1 = complex of CSF3R:LYN:JAK1, CSF3 dimer:CSF3R:LYN:JAK1
PMID: 16492764, 8197119, 16720384, 7512720, 10537111

Members (sub-pathways included) (8): CSF3, CSF3R, HCK, JAK1, JAK2, LYN, SYK, TYK2